One subsystem of EMBL GEMs Azospirillum brasilense Sp 7, a genome-scale metabolic model of Azospirillum brasilense Sp 7: 10 reactions and 8 genes.
The model file names no subsystems; reactions are grouped by the subsystem or pathway that their identifiers have in BiGG, VMH, KEGG or MetaCyc, so a group may be only a fragment of its pathway.

1. Folate reductase, EC 1.5.1.3
   NADPH + Folate -> 7,8-Dihydrofolate + NADP+  (cytosol)
   Genes: OH82_RS12070 [WP_035670618_1]

2. Glycolaldehyde dehydrogenase, EC 1.2.1.21
   Glycolaldehyde + H2O + NAD+ -> Glycolate + 2 H+ + NADH  (cytosol)
   Genes: OH82_RS17035 [WP_035679330_1] or WP_059399762.1

3. Methylenetetrahydrofolate dehydrogenase (NADP), EC 1.5.1.5
   5,10-Methylenetetrahydrofolate + NADP+ <-> 5,10-Methenyltetrahydrofolate + NADPH  (cytosol)
   Genes: folD [WP_035669716_1]

4. Methenyltetrahydrofolate cyclohydrolase, EC 3.5.4.9
   H2O + 5,10-Methenyltetrahydrofolate <-> 10-Formyltetrahydrofolate + H+  (cytosol)
   Genes: folD [WP_035669716_1]

5. Formyltetrahydrofolate deformylase, EC 3.5.1.10
   10-Formyltetrahydrofolate + H2O -> Formate + H+ + 5,6,7,8-Tetrahydrofolate  (cytosol)
   Genes: purU [WP_035679015_1]

6. Tetrahydrofolate aminomethyltransferase, EC 2.1.2.10
   H2O + 5,10-Methenyltetrahydrofolate -> 5-Formyltetrahydrofolate + H+  (cytosol)
   Genes: glyA [WP_014240730_1]

7. Aminomethyltransferase, EC 2.1.2.10
   5-Formyltetrahydrofolate + H+ -> H2O + 5,10-Methenyltetrahydrofolate  (cytosol)
   Genes: OH82_RS10600 [WP_035673992_1]

8. 5 formethyltetrahydrofolate cyclo ligase, EC 6.3.3.2
   5-Formyltetrahydrofolate + ATP -> ADP + 5,10-Methenyltetrahydrofolate + Phosphate  (cytosol)
   Genes: OH82_RS10600 [WP_035673992_1]

9. 5,10-methylenetetrahydrofolate reductase (NADH), EC 1.5.1.20
   2 H+ + 5,10-Methylenetetrahydrofolate + NADH -> 5-Methyltetrahydrofolate + NAD+  (cytosol)
   Genes: metF [WP_035674295_1]

10. 5,10-methylenetetrahydrofolate reductase (NADH), EC 1.5.1.20
   H+ + 5,10-Methylenetetrahydrofolate + NADH -> 5-Methyltetrahydrofolate + NAD+  (cytosol)
   Genes: metF [WP_035674295_1]

Subsystem: Folate Metabolism